IMP biosynthesis via salvage pathway in Brevibacterium aurantiacum

Class: Purine metabolism. Proteins placed by automatic annotation (unreviewed entries).

Sub-pathway: IMP from hypoxanthine
Step 1 of 1: hypoxanthine phosphoribosyltransferase (EC 2.4.2.8). Genes: BAUR9175_02553 (A0A1D7W157), hpt (FO013_08205, A0A556CHB4)
  IMP + diphosphate = hypoxanthine + 5-phospho-alpha-D-ribose 1-diphosphate [RHEA:17973]
  GMP + diphosphate = guanine + 5-phospho-alpha-D-ribose 1-diphosphate [RHEA:25424]
